Target: Sec24b
Organism: Rattus norvegicus (translated from human by orthology)
Evidence: text mining, prediction, high-throughput screens or automatic expansion of pathway diagrams; not curated as such by hand
Identifier: D3ZW15

Text-mined or predicted regulation:
1. Cdk2 acts on Sec24b [NetworKIN; PMID 17570479]
2. D4A5V8 acts on Sec24b [NetworKIN; PMID 17570479]
3. Erbb2 acts on Sec24b [NetworKIN; PMID 17570479]
4. Gsk3b acts on Sec24b [NetworKIN; PMID 17570479]
5. Rps6ka3 acts on Sec24b [NetworKIN; PMID 17570479]
6. Transcription factors without a cited paper, each regulates transcription of Sec24b: A0A8I5ZMQ8 [HOCOMOCO, JASPAR, PAZAR, DoRothEA confidence C]; E2f4, Egr1, Esr1, Ets1, Foxa1, Gata3, Spi1, Tal1, Tfap2c [PAZAR, DoRothEA confidence D]; Zfx [ReMap, DoRothEA confidence D]